L-proline biosynthesis in Helicobacter winghamensis

Class: Amino-acid biosynthesis. Proteins placed by automatic annotation (unreviewed entries).

Sub-pathway: L-glutamate 5-semialdehyde from L-glutamate
Step 1 of 2: glutamate 5-kinase (EC 2.7.2.11). Genes: proB (BCM31_03045, A0A2N3PI44)
  L-glutamate + ATP = L-glutamyl 5-phosphate + ADP [RHEA:14877]
Step 2 of 2: glutamate-5-semialdehyde dehydrogenase (EC 1.2.1.41). Genes: proA (BCM31_08290, A0A2N3PHK0)
  L-glutamate 5-semialdehyde + phosphate + NADP(+) = L-glutamyl 5-phosphate + NADPH + H(+) [RHEA:19541]

Sub-pathway: L-proline from L-glutamate 5-semialdehyde
Step 1 of 1: pyrroline-5-carboxylate reductase (EC 1.5.1.2). Genes: proC (BCM31_07960, A0A2N3PHE3)
  L-proline + NADP(+) = (S)-1-pyrroline-5-carboxylate + NADPH + 2 H(+) [RHEA:14109]
  L-proline + NAD(+) = (S)-1-pyrroline-5-carboxylate + NADH + 2 H(+) [RHEA:14105]
